GDP-L-fucose biosynthesis via de novo pathway in Helicobacter heilmannii

Class: Nucleotide-sugar biosynthesis. Proteins placed by automatic annotation (unreviewed entries).

Sub-pathway: GDP-L-fucose from GDP-alpha-D-mannose
Step 2 of 2: GDP-L-fucose synthase (EC 1.1.1.271). Genes: fcl (HHE01_02060, A0A0K2XSC1)
  GDP-beta-L-fucose + NADP(+) = GDP-4-dehydro-alpha-D-rhamnose + NADPH + H(+) [RHEA:18885]
